Organism: Halalkalibaculum roseum. Proteins placed by automatic annotation (unreviewed entries).

Sub-pathway: L-kynurenine from L-tryptophan
Step 1 of 2: tryptophan 2,3-dioxygenase (EC 1.13.11.11). Genes: kynA (G3570_11180, A0A6M1SW41)
  L-tryptophan + O2 = N-formyl-L-kynurenine [RHEA:24536]

Pathway: L-tryptophan degradation via kynurenine pathway (amino-acid degradation) in Halalkalibaculum roseum.
